Ligand: LOC116408190
Organism: Xenopus tropicalis

Receptors in cell-cell communication lists:
LOC100489151: listed by ConnectomeDB2025; inferred from the human pair; PMID 32894219
adcy5: listed by ConnectomeDB2025; inferred from the human pair; PMID 32894219
adgrb1: listed by ConnectomeDB2025; inferred from the human pair; PMID 32894219
cd44: listed by ConnectomeDB2025; inferred from the human pair; PMID 32894219
lrp1: listed by ConnectomeDB2025; inferred from the human pair; PMID 11560994
met: listed by ConnectomeDB2025; inferred from the human pair; PMID 32894219
xilr2: listed by ConnectomeDB2025; inferred from the human pair; PMID 28325905